L-alanine degradation via transaminase pathway in Huiozyma naganishii CBS 8797

Class: Amino-acid degradation. Proteins placed by automatic annotation (unreviewed entries).

Other members. Genes: KNAG0G02040 (KNAG_0G02040, J7S927), KNAG0M01210 (KNAG_0M01210, J7SAS2)
